Organism: Ananas comosus
Source: MapMan bin assignment (PLAZA 5.0)

Genes assigned to this bin (1):
- LOC109709092 (E3 ubiquitin-protein ligase SGR9, amyloplastic)

MapMan bin: External stimuli response > gravity > sensing and signalling > ubiquitin protein ligase (SGR9)
Identifier: 26.3.1.1
Parent bin: External stimuli response > gravity > sensing and signalling
